Cell wall organisation > hemicellulose > xyloglucan > biosynthesis > 1,2-beta-galactosyltransferase (MUR3-like)
Oryza sativa Japonica Group, MapMan bin assignment (MapMan store resource 541)

Identifier: 21.2.1.1.3
Parent bin: Cell wall organisation > hemicellulose > xyloglucan > biosynthesis

Genes assigned to this bin (8):
LOC4331598, LOC4348808, LOC_Os03g05060, LOC9267195, LOC4348811, LOC4348810, LOC4331597, LOC9270842
